Organism: Streptomyces griseoloalbus. Proteins placed by automatic annotation (unreviewed entries).

Member: dTDP-4-dehydrorhamnose 3,5-epimerase (EC 5.1.3.13). Genes: FHS32_000409 (A0A7W8BHZ2)
  dTDP-4-dehydro-6-deoxy-alpha-D-glucose = dTDP-4-dehydro-beta-L-rhamnose [RHEA:16969]
Other members. Genes: FHS32_000407 (A0A7W8F760), FHS32_002692 (A0A7W8F7D0)

Pathway: dTDP-L-rhamnose biosynthesis (carbohydrate biosynthesis) in Streptomyces griseoloalbus.
